Pathway: Valine, leucine and isoleucine biosynthesis - Companilactobacillus ginsenosidimutans
KEGG pathway lgn00290
Organism: Companilactobacillus ginsenosidimutans (Prokaryotes > Bacteria > Bacilli > Companilactobacillus)
Projected from a reference pathway through KEGG orthologs, so not all of it need apply to this organism.
Class: Metabolism > Amino acid metabolism

## Reactions
* Pyruvate => (S)-2-Acetolactate. (S)-2-Acetolactate + CO2 <=> 2 Pyruvate (R00226, EC 2.2.1.6). Catalysed by acetolactate synthase I/II/III large subunit: ABM34_06365.
* 3-Methyl-2-oxobutanoic acid => L-Valine. L-Valine + 2-Oxoglutarate <=> 3-Methyl-2-oxobutanoic acid + L-Glutamate (R01214, EC 2.6.1.42). Catalysed by branched-chain amino acid aminotransferase: ABM34_10640.
* 2-Oxobutanoate => (S)-2-Aceto-2-hydroxybutanoate. Pyruvate + 2-Oxobutanoate <=> (S)-2-Aceto-2-hydroxybutanoate + CO2 (R08648, EC 2.2.1.6). Catalysed by acetolactate synthase I/II/III large subunit: ABM34_06365.
* (S)-3-Methyl-2-oxopentanoic acid => L-Isoleucine. L-Isoleucine + 2-Oxoglutarate <=> (S)-3-Methyl-2-oxopentanoic acid + L-Glutamate (R02199, EC 2.6.1.42). Catalysed by branched-chain amino acid aminotransferase: ABM34_10640.
* (R)-2-Methylmalate => 2-Methylmaleate. (R)-2-Methylmalate <=> 2-Methylmaleate + H2O (R03896, EC 4.2.1.35). Catalysed by 3-isopropylmalate/(R)-2-methylmalate dehydratase small subunit: leuD (ABM34_06090).
* 2-Methylmaleate => D-erythro-3-Methylmalate. 2-Methylmaleate + H2O <=> D-erythro-3-Methylmalate (R03898, EC 4.2.1.35). Catalysed by 3-isopropylmalate/(R)-2-methylmalate dehydratase small subunit: leuD.
* D-erythro-3-Methylmalate => 2-Oxobutanoate. 2-Oxobutanoate + CO2 + NADH + H+ <=> D-erythro-3-Methylmalate + NAD+ (R00994, EC 1.1.1.85). Catalysed by 3-isopropylmalate dehydrogenase: ABM34_06100.
* alpha-Isopropylmalate <=> 2-Isopropylmaleate. alpha-Isopropylmalate <=> 2-Isopropylmaleate + H2O (R03968, EC 4.2.1.33). Catalysed by 3-isopropylmalate/(R)-2-methylmalate dehydratase small subunit: leuD.
* (2R,3S)-3-Isopropylmalate <=> 2-Isopropylmaleate. (2R,3S)-3-Isopropylmalate <=> 2-Isopropylmaleate + H2O (R04001, EC 4.2.1.33). Catalysed by 3-isopropylmalate/(R)-2-methylmalate dehydratase small subunit: leuD.
* (2R,3S)-3-Isopropylmalate <=> (2S)-2-Isopropyl-3-oxosuccinate. (2R,3S)-3-Isopropylmalate + NAD+ <=> (2S)-2-Isopropyl-3-oxosuccinate + NADH + H+ (R04426, EC 1.1.1.85). Catalysed by 3-isopropylmalate dehydrogenase: ABM34_06100.
* L-Leucine <=> 4-Methyl-2-oxopentanoate. L-Leucine + 2-Oxoglutarate <=> 4-Methyl-2-oxopentanoate + L-Glutamate (R01090, EC 2.6.1.42). Catalysed by branched-chain amino acid aminotransferase: ABM34_10640.
